# Mismatch repair - Drosophila ananassae
KEGG pathway dan03430
Organism: Drosophila ananassae (Eukaryotes > Animals > Insects > Diptera)
Genes are placed on KEGG's reference pathway by orthology. The organism may not use every step.
Class: Genetic Information Processing > Replication and repair

## Genes
  mtSSB (6505820): single-stranded DNA-binding protein, mitochondrial [K03111]
  Mlh1 (6496506): DNA mismatch repair protein Mlh1 [K08734]
  Msh6 (6493604): probable DNA mismatch repair protein Msh6 [K08737]
  spel1 (6497702): DNA mismatch repair protein spellchecker 1 [K08735]
  Gnf1 (6501682): replication factor C subunit 1 [K10754]
  6503860: replication factor C subunit 2 [K10755]
  RfC4 (6506522): replication factor C subunit 2 [K10755]
  RfC38 (6497053): replication factor C subunit 3 [K10756]
  RfC3 (6498590): replication factor C subunit 5 [K10756]
  PCNA2 (6498288): proliferating cell nuclear antigen [K04802]
  PCNA (6508043): proliferating cell nuclear antigen [K04802]
  6505887: replication protein A 70 kDa DNA-binding subunit [K07466]
  RPA2 (6506874): replication protein A 32 kDa subunit [K10739]
  RPA3 (6502200): replication protein A 14 kDa subunit A [K10740]
  PolD1 (6493235): DNA polymerase delta catalytic subunit [K02327; EC 2.7.7.7]
  PolD2 (6507463): DNA polymerase delta small subunit [K02328]
